A KEGG organism pathway
Organism: Oreochromis aureus (blue tilapia) (Eukaryotes > Animals > Fishes > other Teleostei)
Projected from a reference pathway through KEGG orthologs, so not all of it need apply to this organism.

Genes
pole3 (116334312): DNA polymerase epsilon subunit 3 [K02326; EC 2.7.7.7]
ruvbl1 (116333823): ruvB-like 1 [K04499; EC 5.6.2.4]
uchl5 (116334353): ubiquitin carboxyl-terminal hydrolase isozyme L5 [K05610; EC 3.4.19.12]
actb2 (116327867): actin, cytoplasmic 2 [K05692]
116335297: actin, cytoplasmic 1-like [K05692]
116335299: actin, cytoplasmic 1-like [K05692]
116335309: actin, cytoplasmic 2 [K05692]
116309285: histone deacetylase 2 isoform X1 [K06067; EC 3.5.1.98]
116311074: probable histone deacetylase 1-B isoform X1 [K06067; EC 3.5.1.98]
hdac1 (116315956): histone deacetylase 1 [K06067; EC 3.5.1.98]
116320112: transformation/transcription domain-associated protein [K08874]
yy1b (116332231): transcriptional repressor protein YY1b isoform X1 [K09201]
yy1a (116334740): transcriptional repressor protein YY1a [K09201]
rbb4l (116319097): histone-binding protein RBBP7 [K10752]
rbbp4 (116320485): histone-binding protein RBBP4 [K10752]
116322346: histone-binding protein RBBP4 [K10752]
116310362: late histone H2A.2.2 [K11251]
116310882: histone H2A [K11251]
116313600: histone H2A.V-like [K11251]
116318234: histone H2A-like [K11251]
116318752: histone H2A [K11251]
116319030: core histone macro-H2A.1 isoform X1 [K11251]
116320779: histone H2A, sperm-like [K11251]
116321848: histone H2A-like [K11251]
116324083: histone H2A [K11251]
116324809: histone H2A-like [K11251]
116326575: core histone macro-H2A.2 [K11251]
116327810: histone H2A.Z isoform X2 [K11251]
116329528: histone H2A [K11251]
116336196: histone H2AX [K11251]
120435766: histone H2A [K11251]
120438190: histone H2A [K11251]
120438191: histone H2A [K11251]
120438377: histone H2A-like [K11251]
120439482: histone H2A [K11251]
120439483: histone H2A [K11251]
120439484: histone H2A [K11251]
116336187: histone acetyltransferase KAT5 isoform X1 [K11304; EC 2.3.1.48]
ing3 (116313780): inhibitor of growth protein 3 [K11319]
ep400 (116313548): E1A-binding protein p400 isoform X4 [K11320; EC 5.6.2.-]
brd8b (116329457): bromodomain-containing protein 8 [K11321]
brd8a (116336201): bromodomain-containing protein 8 isoform X2 [K11321]
116324426: enhancer of polycomb homolog 1-like isoform X1 [K11322]
116331644: enhancer of polycomb homolog 1-like isoform X1 [K11322]
dmap1 (116324795): DNA methyltransferase 1-associated protein 1 isoform X1 [K11324]
ruvbl2 (116326737): ruvB-like 2 [K11338; EC 5.6.2.3]
116324028: mortality factor 4-like protein 1 isoform X1 [K11339]
morf4l1 (116326250): mortality factor 4-like protein 1 isoform X1 [K11339]
actl6a (116324608): actin-like protein 6A [K11340]
yeats4 (116309862): YEATS domain-containing protein 4 [K11341]
mrgbp (116328411): MRG/MORF4L-binding protein [K11343]
meaf6 (116317147): chromatin modification-related protein MEAF6 [K11344]
mbd2 (116334132): methyl-CpG-binding domain protein 2 isoform X1 [K11590]
mbd3b (116310034): methyl-CpG-binding domain protein 3b isoform X1 [K11591]
mbd3a (116319040): methyl-CpG-binding domain protein 3a [K11591]
chd3 (116327719): chromodomain-helicase-DNA-binding protein 3 isoform X1 [K11642; EC 5.6.2.-]
chd4a (116312062): chromodomain-helicase-DNA-binding protein 4a isoform X1 [K11643; EC 5.6.2.-]
chd4b (116323741): chromodomain-helicase-DNA-binding protein 4 isoform X1 [K11643; EC 5.6.2.-]
116321392: transcription activator BRG1 isoform X1 [K11647; EC 5.6.2.-]
smarca4a (116326885): SWI/SNF related, matrix associated, actin dependent regulator of chromatin, subfamily a, member 4a isoform X2 [K11647; EC 5.6.2.-]
smarca2 (116333355): probable global transcription activator SNF2L2 isoform X1 [K11647; EC 5.6.2.-]
smarcb1a (116316316): SWI/SNF-related matrix-associated actin-dependent regulator of chromatin subfamily B member 1-A [K11648]
116319171: SWI/SNF-related matrix-associated actin-dependent regulator of chromatin subfamily B member 1-like [K11648]
smarcc1b (116312003): SWI/SNF complex subunit SMARCC1b [K11649]
smarcc2 (116320358): SWI/SNF complex subunit SMARCC2 isoform X3 [K11649]
smarcc1a (116333484): SWI/SNF complex subunit SMARCC1 isoform X1 [K11649]
smarcd1 (116319359): SWI/SNF-related matrix-associated actin-dependent regulator of chromatin subfamily D member 1 [K11650]
smarcd2 (116329608): SWI/SNF-related matrix-associated actin-dependent regulator of chromatin subfamily D member 2 [K11650]
smarcd3b (116335961): SWI/SNF-related matrix-associated actin-dependent regulator of chromatin subfamily D member 3b isoform X1 [K11650]
116312181: SWI/SNF-related matrix-associated actin-dependent regulator of chromatin subfamily E member 1-like isoform X1 [K11651]
116320263: SWI/SNF-related matrix-associated actin-dependent regulator of chromatin subfamily E member 1 isoform X1 [K11651]
116310428: AT-rich interactive domain-containing protein 1B-like isoform X1 [K11653]
arid1b (116312362): AT-rich interactive domain-containing protein 1B isoform X1 [K11653]
arid1ab (116321777): AT-rich interactive domain-containing protein 1A isoform X1 [K11653]
arid1aa (116330128): AT-rich interactive domain-containing protein 1A isoform X1 [K11653]
smarca5 (116330023): SWI/SNF-related matrix-associated actin-dependent regulator of chromatin subfamily A member 5 [K11654; EC 5.6.2.-]
baz1a (116311261): bromodomain adjacent to zinc finger domain protein 1A isoform X1 [K11655]
chrac1 (116312110): chromatin accessibility complex protein 1 [K11656]
rsf1a (116320342): remodeling and spacing factor 1 isoform X1 [K11657]
rsf1b.1 (116326378): remodeling and spacing factor 1 isoform X1 [K11657]
baz1b (116330392): tyrosine-protein kinase BAZ1B isoform X1 [K11658]
mta1 (116318084): metastasis-associated protein MTA1 [K11660]
mta2 (116321151): metastasis-associated protein MTA2 [K11660]
mta3 (116328793): metastasis-associated protein MTA3 [K11660]
116335625: helicase SRCAP isoform X1 [K11661; EC 5.6.2.-]
actr6 (116327761): actin-related protein 6 [K11662]
znhit1 (116327842): zinc finger HIT domain-containing protein 1 [K11663]
120434550: zinc finger HIT domain-containing protein 1-like [K11663]
vps72a (116322605): vacuolar protein sorting 72 homolog a [K11664]
ino80 (116332255): chromatin-remodeling ATPase INO80 isoform X1 [K11665; EC 5.6.2.-]
ino80b (116314327): INO80 complex subunit B isoform X2 [K11666]
ino80c (116331341): INO80 complex subunit C isoform X1 [K11667]
ino80da (116322935): INO80 complex subunit D [K11668]
ino80e (116323810): INO80 complex subunit E [K11669]
tfpt (116315732): TCF3 fusion partner isoform X1 [K11670]
nfrkb (116336199): nuclear factor related to kappa-B-binding protein isoform X1 [K11671]
actr5 (116318973): actin-related protein 5 [K11672]
actr8 (116324673): actin-related protein 8 [K11673]
mcrs1 (116326625): microspherule protein 1 isoform X1 [K11674]
brd7 (116325575): bromodomain-containing protein 7 isoform X1 [K11723]
116311797: nucleosome-remodeling factor subunit BPTF isoform X4 [K11728]
pbrm1 (116333889): protein polybromo-1 [K11757]
pbrm1l (116334176): polybromo 1, like isoform X1 [K11757]
arid2 (116330929): AT-rich interactive domain-containing protein 2 [K11765]
116329739: zinc finger protein ubi-d4-like isoform X1 [K13196]
dpf2 (116336182): zinc finger protein ubi-d4 isoform X1 [K13196]
baz2a (116310909): bromodomain adjacent to zinc finger domain protein 2A [K15224]
ss18 (116316951): protein SSXT isoform X2 [K15623]
116331230: calcium-responsive transactivator isoform X1 [K15623]
brd9 (116325382): bromodomain-containing protein 9 isoform X1 [K22184]
phf10 (116313183): PHD finger protein 10 isoform X1 [K22197]
dpf1 (116321669): zinc finger protein neuro-d4 [K22198]
116322359: zinc finger protein DPF3-like [K22198]
dpf3 (116332290): zinc finger protein DPF3 isoform X4 [K22198]
116318856: transcriptional repressor p66 alpha-like isoform X1 [K23194]
gatad2ab (116327903): GATA zinc finger domain containing 2Ab [K23194]
gatad2b (116331421): transcriptional repressor p66-beta [K23194]
phf6 (116329437): PHD finger protein 6 isoform X1 [K23310]
bacc1 (116320778): chromatin complexes subunit BAP18 isoform X1 [K23406]
116321165: chromatin complexes subunit BAP18-like isoform X1 [K23406]
bcl7a (116313171): B-cell CLL/lymphoma 7 protein family member A isoform X1 [K25605]
bcl7bb (116330423): B-cell CLL/lymphoma 7 protein family member B-B isoform X1 [K25605]
bicra (116336493): BRD4-interacting chromatin-remodeling complex-associated protein isoform X1 [K25612]
bicral (116325962): BRD4-interacting chromatin-remodeling complex-associated protein-like [K25613]
116309388: cat eye syndrome critical region protein 2 homolog [K25830]
baz2ba (116311698): bromodomain adjacent to zinc finger domain protein 2B isoform X1 [K26167]
116322958: bromodomain adjacent to zinc finger domain protein 2B isoform X1 [K26167]
116313208: cyclin-dependent kinase 2-associated protein 1 isoform X1 [K26454]
cdk2ap2 (116329055): cyclin-dependent kinase 2-associated protein 2 [K26455]

The pathway described above: ATP-dependent chromatin remodeling - Oreochromis aureus (blue tilapia)
KEGG pathway oau03082
Class: Genetic Information Processing > Chromosome
